Glutathione biosynthesis in Brevundimonas vancanneytii

Class: Sulfur metabolism. Proteins placed by automatic annotation (unreviewed entries).

Sub-pathway: glutathione from L-cysteine and L-glutamate
Step 2 of 2: glutathione synthase (EC 6.3.2.3). Genes: gshB (NCTC9239_03336, A0A4P1KI40)
  gamma-L-glutamyl-L-cysteine + glycine + ATP = glutathione + ADP + phosphate + H(+) [RHEA:13557]
